Selenocompound metabolism - Magallana gigas (Pacific oyster)
KEGG pathway crg00450
Organism: Magallana gigas (Pacific oyster) (Eukaryotes > Animals > other Protostomes > Mollusks)
The steps and any description are KEGG's general ones. This genome's genes are matched to them by orthology.
Class: Metabolism > Metabolism of other amino acids

[Reactions]
  L-Selenocysteine => L-Alanine + Hydrogen selenide. L-Selenocysteine + Reduced acceptor <=> Hydrogen selenide + L-Alanine + Acceptor (R03599, EC 4.4.1.16). Catalysed by selenocysteine lyase: 105320165.
  Hydrogen selenide => Selenophosphoric acid. ATP + Hydrogen selenide + H2O <=> AMP + Selenophosphoric acid + Orthophosphate (R03595, EC 2.7.9.3). Catalysed by selenide, water dikinase: 105333883.
  O-Phosphoseryl-tRNA(Sec) + Selenophosphoric acid => L-Selenocysteinyl-tRNA(Sec). O-Phosphoseryl-tRNA(Sec) + Selenophosphoric acid + H2O <=> L-Selenocysteinyl-tRNA(Sec) + 2 Orthophosphate (R08224, EC 2.9.1.2). Catalysed by O-phospho-L-seryl-tRNASec:L-selenocysteinyl-tRNA synthase: 105326081.
  Selenate => Adenylyl selenate. ATP + Selenate <=> Diphosphate + Adenylyl selenate (R04929, EC 2.7.7.4). Catalysed by 3'-phosphoadenosine 5'-phosphosulfate synthase: 105336483.
  Se-Methyl-L-selenocysteine => Methaneselenol. Se-Methyl-L-selenocysteine + H2O <=> Pyruvate + Ammonia + Methaneselenol (R09366, EC 4.4.1.1, 4.4.1.13). Catalysed by kynurenine---oxoglutarate transaminase / cysteine-S-conjugate beta-lyase / glutamine---phenylpyruvate transaminase: 105325285, 105325286, 105327675; cystathionine gamma-lyase: 105327873.
  Se-Methyl-L-selenocysteine => Methylselenopyruvate. Se-Methyl-L-selenocysteine + 4-Methylthio-2-oxobutanoic acid <=> Methylselenopyruvate + L-Methionine (R09373, EC 2.6.1.-). Catalysed by kynurenine---oxoglutarate transaminase / cysteine-S-conjugate beta-lyase / glutamine---phenylpyruvate transaminase: 105325285, 105325286, 105327675.
  L-Selenocystathionine => Selenohomocysteine. L-Selenocystathionine + H2O <=> Selenohomocysteine + Ammonia + Pyruvate (R04941, EC 4.4.1.13). Catalysed by kynurenine---oxoglutarate transaminase / cysteine-S-conjugate beta-lyase / glutamine---phenylpyruvate transaminase: 105325285, 105325286, 105327675.
  Selenohomocysteine => L-Selenomethionine. Selenohomocysteine + 5-Methyltetrahydropteroyltri-L-glutamate <=> L-Selenomethionine + Tetrahydropteroyltri-L-glutamate (R09365, EC 2.1.1.13). Catalysed by 5-methyltetrahydrofolate--homocysteine methyltransferase: 105340692.
  L-Selenomethionine => Methaneselenol. L-Selenomethionine + H2O <=> Methaneselenol + Ammonia + 2-Oxobutanoate (R04770, EC 4.4.1.1). Catalysed by cystathionine gamma-lyase: 105327873.
  L-Selenomethionine => Selenomethionyl-tRNA(Met). ATP + L-Selenomethionine + tRNA(Met) <=> AMP + Diphosphate + Selenomethionyl-tRNA(Met) (R04773, EC 6.1.1.10). Catalysed by methionyl-tRNA synthetase: 105325909, 105327355.
  Selenite => Hydrogen selenide. Hydrogen selenide + 3 NADP+ + 3 H2O <=> Selenite + 3 NADPH + 5 H+ (R03596, EC 1.8.1.9). Catalysed by thioredoxin reductase (NADPH): 105322705, 105324295.
  L-Seryl-tRNA(Sec) => O-Phosphoseryl-tRNA(Sec). L-Seryl-tRNA(Sec) + ATP <=> O-Phosphoseryl-tRNA(Sec) + ADP (R08223, EC 2.7.1.164). Catalysed by O-phosphoseryl-tRNA(Sec) kinase: 105325005.
  Methylselenic acid => Methaneselenol. 2 NADPH + 2 H+ + Methylselenic acid <=> 2 NADP+ + 2 H2O + Methaneselenol (R09372, EC 1.8.1.9). Catalysed by thioredoxin reductase (NADPH): 105322705, 105324295.
